Organism: Saccharolobus shibatae. Proteins placed by automatic annotation (unreviewed entries).

Sub-pathway: spermidine from putrescine
Step 1 of 1: spermidine synthase (EC 2.5.1.16); thermospermine synthase (EC 2.5.1.79). Genes: speE (J5U22_02682, A0A8F5C2U1)
  S-adenosyl 3-(methylsulfanyl)propylamine + putrescine = S-methyl-5'-thioadenosine + spermidine + H(+) [RHEA:12721]
  S-adenosyl 3-(methylsulfanyl)propylamine + spermidine = thermospermine + S-methyl-5'-thioadenosine + H(+) [RHEA:30515]

Pathway: spermidine biosynthesis (amine and polyamine biosynthesis) in Saccharolobus shibatae.
